Prephenate biosynthesis in Nitrospirillum iridis

Class: Metabolic intermediate biosynthesis. Proteins placed by automatic annotation (unreviewed entries).

Other members. Genes: FHS74_004355 (A0A7X0B3Y5)
